EMBL GEMs Ferrimicrobium acidiphilum DSM 19497: Transport
Organism: Ferrimicrobium acidiphilum DSM 19497
40 reactions and 15 genes.
The model file names no subsystems; reactions are grouped by the subsystem or pathway that their identifiers have in BiGG, VMH, KEGG or MetaCyc, so a group may be only a fragment of its pathway.

1. 4 aminobenzoate extracellular to cytosol
   4-Aminobenzoate [extracellular space] <-> 4-Aminobenzoate [cytosol]

2. Acetoin transport via ABC system
   ATP [cytosol] + H2O [cytosol] + R Acetoin [extracellular space] -> ADP [cytosol] + H+ [cytosol] + Phosphate [cytosol] + R Acetoin [cytosol]

3. ACYSBMNt
   Acetyl-cystine-bimane [cytosol] <-> Acetyl-cystine-bimane [extracellular space]

4. Adenosine transport in via proton symport
   Adenosine [extracellular space] + H+ [extracellular space] -> Adenosine [cytosol] + H+ [cytosol]
   Genes: WP_035388992.1

5. L-arabinose transport via proton symport
   L-Arabinose [extracellular space] + H+ [extracellular space] <-> L-Arabinose [cytosol] + H+ [cytosol]
   Genes: FEAC_RS05175 [WP_052565669_1]

6. L asparagine reversible transport via proton symport
   L-Asparagine [extracellular space] + H+ [extracellular space] <-> L-Asparagine [cytosol] + H+ [cytosol]

7. BMNt
   Bimane [cytosol] <-> Bimane [extracellular space]

8. Choline sulfate transport in via ABC system
   ATP [cytosol] + H2O [cytosol] + Choline sulfate [extracellular space] -> ADP [cytosol] + H+ [cytosol] + Phosphate [cytosol] + Choline sulfate [cytosol]

9. Citrate transport in via Co complex
   Citrate [extracellular space] + Co2+ [extracellular space] + H+ [extracellular space] -> Citrate [cytosol] + Co2+ [cytosol] + H+ [cytosol]

10. Chloride transport via proton antiport (2:1) (periplasm)
   H+ [cytosol] + 2 Chloride [extracellular space] <-> 2 Chloride [cytosol] + H+ [extracellular space]

11. Cytosine transport in via proton symport
   Cytosine [extracellular space] + H+ [extracellular space] -> Cytosine [cytosol] + H+ [cytosol]
   Genes: WP_035388992.1

12. Diacetyl transport out via proton antiport
   H+ [extracellular space] + Diacetyl [cytosol] -> H+ [cytosol] + Diacetyl [extracellular space]

13. Dextrin transport in via proton symport
   H+ [extracellular space] + Dextrin [extracellular space] -> H+ [cytosol] + Dextrin [cytosol]

14. Dihydroxyacetone transport via facilitated diffusion
   Dihydroxyacetone [extracellular space] <-> Dihydroxyacetone [cytosol]

15. D-glucose transport via ABC system, EC 3.6.3.17
   ATP [cytosol] + H2O [cytosol] + D-Glucose [extracellular space] -> ADP [cytosol] + D-Glucose [cytosol] + H+ [cytosol] + Phosphate [cytosol]
   Genes: FEAC_RS08285 [WP_035389380_1] and FEAC_RS12805 [WP_035391659_1] and FEAC_RS12810 [WP_081901259_1]

16. D-glucuronate transport via proton symport, reversible
   D-Glucuronate [extracellular space] + H+ [extracellular space] <-> D-Glucuronate [cytosol] + H+ [cytosol]

17. Glycine betaine transport via proton symport, reversible
   Glycine betaine [extracellular space] + H+ [extracellular space] <-> Glycine betaine [cytosol] + H+ [cytosol]

18. Glycerol transport via uniport (facilitated diffusion)
   Glycerol [extracellular space] -> Glycerol [cytosol]
   Genes: FEAC_RS08280 [WP_052566080_1]

19. L isoleucine reversible transport via proton symport
   H+ [extracellular space] + L-Isoleucine [extracellular space] <-> H+ [cytosol] + L-Isoleucine [cytosol]

20. Inosine transport in via proton symport
   H+ [extracellular space] + Inosine [extracellular space] -> H+ [cytosol] + Inosine [cytosol]
   Genes: WP_035388992.1

21. Potassium ABC transporter, EC 3.6.3.12
   ATP [cytosol] + H2O [cytosol] + Potassium [extracellular space] -> ADP [cytosol] + H+ [cytosol] + Potassium [cytosol] + Phosphate [cytosol]
   Genes: (kdpC [WP_035389370_1] and kdpA [WP_035389372_1] and kdpB [WP_035389885_1]) or (kdpC [WP_035389370_1] and kdpA [WP_035389884_1] and kdpB [WP_035389885_1])

22. Potassium transport via uniport (facilitated diffusion)
   Potassium [extracellular space] -> Potassium [cytosol]
   Genes: FEAC_RS11860 [WP_035391090_1]

23. Maltose transport via ABC system, EC 3.6.3.19
   ATP [cytosol] + H2O [cytosol] + Maltose [extracellular space] -> ADP [cytosol] + H+ [cytosol] + Maltose [cytosol] + Phosphate [cytosol]
   Genes: FEAC_RS08285 [WP_035389380_1] and FEAC_RS12805 [WP_035391659_1] and FEAC_RS12810 [WP_081901259_1]

24. MALTHPabc
   ATP [cytosol] + H2O [cytosol] + Maltoheptaose [extracellular space] -> ADP [cytosol] + H+ [cytosol] + Maltoheptaose [cytosol] + Phosphate [cytosol]
   Genes: FEAC_RS08285 [WP_035389380_1] and FEAC_RS12805 [WP_035391659_1] and FEAC_RS12810 [WP_081901259_1]

25. MAN6P transport inout via proton symport
   H+ [extracellular space] + D-Mannose 6-phosphate [extracellular space] <-> H+ [cytosol] + D-Mannose 6-phosphate [cytosol]

26. Magnesium transport in/out via permease (no H+)
   Magnesium [extracellular space] -> Magnesium [cytosol]
   Genes: WP_052565346.1

27. Manganese transport in via proton symport
   H+ [extracellular space] + Mn2+ [extracellular space] -> H+ [cytosol] + Mn2+ [cytosol]
   Genes: WP_035389555.1

28. O-antigen unit (O5) translocase
   H+ [periplasm] + Undecaprenyl diphosphate galactose-rhamnose-mannose-abequose-acetyl [cytosol] -> H+ [cytosol] + Undecaprenyl diphosphate galactose-rhamnose-mannose-abequose-acetyl [periplasm]

29. O-antigen unit (O5) translocase
   Undecaprenyl diphosphate galactose-rhamnose-mannose-abequose-acetyl [periplasm] -> Undecaprenyl diphosphate galactose-rhamnose-mannose-abequose-acetyl [extracellular space]

30. Pdima translocase
   Phthiocerol dimycocerosate A (Mtb) [cytosol] -> Phthiocerol dimycocerosate A (Mtb) [extracellular space]

31. D-ribose transport via ABC system, EC 3.6.3.17
   ATP [cytosol] + H2O [cytosol] + D-Ribose [extracellular space] -> ADP [cytosol] + H+ [cytosol] + Phosphate [cytosol] + D-Ribose [cytosol]
   Genes: FEAC_RS08285 [WP_035389380_1] and FEAC_RS12805 [WP_035391659_1] and FEAC_RS12810 [WP_081901259_1]

32. Trehalose  transport via ABC system
   ATP [cytosol] + H2O [cytosol] + Trehalose [extracellular space] -> ADP [cytosol] + H+ [cytosol] + Phosphate [cytosol] + Trehalose [cytosol]
   Genes: FEAC_RS08285 [WP_035389380_1] and FEAC_RS12805 [WP_035391659_1] and FEAC_RS12810 [WP_081901259_1]

33. Trehalose transport via PEP:Pyr PTS, EC 2.7.1.69
   Phosphoenolpyruvate [cytosol] + Trehalose [extracellular space] -> Pyruvate [cytosol] + Alpha,alpha'-Trehalose 6-phosphate [cytosol]

34. Urate permease
   H+ [extracellular space] + Urate [extracellular space] <-> H+ [cytosol] + Urate [cytosol]

35. D-xylose transport via ABC system
   ATP [cytosol] + H2O [cytosol] + D-Xylose [extracellular space] -> ADP [cytosol] + H+ [cytosol] + Phosphate [cytosol] + D-Xylose [cytosol]
   Genes: FEAC_RS08285 [WP_035389380_1] and FEAC_RS12805 [WP_035391659_1] and FEAC_RS12810 [WP_081901259_1]

36. D-xylose transport in via proton symport
   H+ [extracellular space] + D-Xylose [extracellular space] -> H+ [cytosol] + D-Xylose [cytosol]
   Genes: FEAC_RS05175 [WP_052565669_1]

37. Citrate transport in via Zn complex
   Citrate [extracellular space] + H+ [extracellular space] + Zinc [extracellular space] -> Citrate [cytosol] + H+ [cytosol] + Zinc [cytosol]

38. Zinc transport out via antiport
   Zinc [cytosol] + H+ [extracellular space] + Potassium [extracellular space] -> H+ [cytosol] + Potassium [cytosol] + Zinc [extracellular space]
   Genes: WP_081901213.1

39. Copper transport via ABC system, EC 3.6.3.4
   ATP [cytosol] + H2O [cytosol] + Cu2+ [extracellular space] -> ADP [cytosol] + Cu2+ [cytosol] + H+ [cytosol] + Phosphate [cytosol]
   Genes: WP_081901192.1

40. Copper export via ATPase, EC 3.6.3.4
   ATP [cytosol] + Cu2+ [cytosol] + H2O [cytosol] -> ADP [cytosol] + H+ [cytosol] + Phosphate [cytosol] + Cu2+ [extracellular space]
   Genes: WP_035390704.1 or WP_081901192.1